Pathway: Oxidative phosphorylation - Alistipes communis
KEGG pathway acou00190
Organism: Alistipes communis (Prokaryotes > Bacteria > Bacteroidota > Alistipes)
Genes are placed on KEGG's reference pathway by orthology. The organism may not use every step.
Class: Metabolism > Energy metabolism

Reactions
* Succinate + Quinone => Fumarate + Hydroquinone. Quinone + Succinate <=> Hydroquinone + Fumarate (R02164, EC 1.3.5.1). Catalysed by succinate dehydrogenase flavoprotein subunit: A5CBH24_15830; succinate dehydrogenase iron-sulfur subunit: A5CBH24_15820; succinate dehydrogenase cytochrome b subunit: A5CBH24_15840.

Other genes on the map
* A5CBH24_14450: cytochrome d ubiquinol oxidase subunit I [K00425; EC 7.1.1.7]
* A5CBH24_14440: cytochrome D ubiquinol oxidase subunit II [K00426; EC 7.1.1.7]
* atpA (A5CBH24_17120): V-type ATP synthase alpha chain [K02117; EC 7.1.2.2, 7.2.2.1]
* A5CBH24_17130: ATP synthase subunit B [K02118]
* A5CBH24_17140: ATP synthase subunit D [K02120]
* A5CBH24_17100: hypothetical protein [K02121]
* A5CBH24_17150: V-type ATP synthase subunit I [K02123]
* A5CBH24_17160: V-type ATP synthase subunit K [K02124]
* A5CBH24_19610: hypothetical protein [K01507; EC 3.6.1.1]
